Phosphonate and phosphinate metabolism in Vibrio sp. EJY3
Subsystem of Path2Models BMID000000140908, a genome-scale metabolic model of Vibrio sp. EJY3. It holds 3 reactions and 6 genes.
The model assigns no subsystems; reactions are grouped by the KEGG pathway of their KEGG reaction, so a group may be only a fragment of its pathway. Arrows are two-way because the pipeline did not curate directions.

1. Phosphonoacetate phosphonohydrolase, EC 3.11.1.2
   H2O + hydrogen phosphonatoacetate(2-) <=> H(+) + acetate + phosphate  (intracellular)
   Genes: VEJY3_08325 or VEJY3_19991

2. (2-Aminoethyl)phosphonate:pyruvate aminotransferase, EC 2.6.1.37
   (2-aminoethyl)phosphonic acid zwitterion + pyruvate <=> L-alanine zwitterion + phosphonoacetaldehyde  (intracellular)
   Genes: VEJY3_16561 or MetaCyc_GJV8_3378_MONOMER

3. 2-Phosphonoacetaldehyde phosphonohydrolase, EC 3.11.1.1
   H2O + phosphonoacetaldehyde <=> H(+) + acetaldehyde + phosphate  (intracellular)
   Genes: VEJY3_16551 or MetaCyc_GJV8_3376_MONOMER

Genes: VEJY3_08325, VEJY3_19991, VEJY3_16551, MetaCyc_GJV8_3376_MONOMER, VEJY3_16561, MetaCyc_GJV8_3378_MONOMER